UDP-N-acetyl-alpha-D-glucosamine biosynthesis in Paenibacillus pinisoli

Class: Nucleotide-sugar biosynthesis. Proteins placed by automatic annotation (unreviewed entries).

Sub-pathway: UDP-N-acetyl-alpha-D-glucosamine from N-acetyl-alpha-D-glucosamine 1-phosphate
Step 1 of 1: UDP-N-acetylglucosamine diphosphorylase (EC 2.7.7.23); glucosamine-1-phosphate N-acetyltransferase (EC 2.3.1.157). Genes: glmU (D3P09_26440, A0A3A6PDP1)
  N-acetyl-alpha-D-glucosamine 1-phosphate + UTP + H(+) = UDP-N-acetyl-alpha-D-glucosamine + diphosphate [RHEA:13509]
  alpha-D-glucosamine 1-phosphate + acetyl-CoA = N-acetyl-alpha-D-glucosamine 1-phosphate + CoA + H(+) [RHEA:13725]
